Organism: Nicator chloris. Proteins placed by automatic annotation (unreviewed entries).

Sub-pathway: CTP from UDP
Step 2 of 2: CTP synthase (glutamine hydrolyzing) (EC 6.3.4.2). Genes: Ctps2 (NICCHL_R08103, A0A852HNM9), Ctps1 (NICCHL_R06679, A0A852HWR0)
  UTP + L-glutamine + ATP + H2O = CTP + L-glutamate + ADP + phosphate + 2 H(+) [RHEA:26426]

Pathway: CTP biosynthesis via de novo pathway (pyrimidine metabolism) in Nicator chloris.
